Dimethylallyl diphosphate biosynthesis in Palleronia abyssalis

Class: Isoprenoid biosynthesis. Proteins placed by automatic annotation (unreviewed entries).

Sub-pathway: dimethylallyl diphosphate from (2E)-4-hydroxy-3-methylbutenyl diphosphate
Step 1 of 1: 4-hydroxy-3-methylbut-2-enyl diphosphate reductase (EC 1.17.7.4). Genes: ispH (PAA8504_03049, A0A2R8BYI5)
  dimethylallyl diphosphate + 2 oxidized [2Fe-2S]-[ferredoxin] + H2O = (2E)-4-hydroxy-3-methylbut-2-enyl diphosphate + 2 reduced [2Fe-2S]-[ferredoxin] + 2 H(+) [RHEA:24825]
  isopentenyl diphosphate + 2 oxidized [2Fe-2S]-[ferredoxin] + H2O = (2E)-4-hydroxy-3-methylbut-2-enyl diphosphate + 2 reduced [2Fe-2S]-[ferredoxin] + 2 H(+) [RHEA:24488]

Sub-pathway: dimethylallyl diphosphate from isopentenyl diphosphate
Step 1 of 1: isopentenyl-diphosphate Delta-isomerase (EC 5.3.3.2). Genes: idi (PAA8504_00823, A0A2R8BS96)
  isopentenyl diphosphate = dimethylallyl diphosphate [RHEA:23284]
